Pathway: One carbon pool by folate - Microbacterium testaceum
KEGG pathway mts00670
Organism: Microbacterium testaceum (Prokaryotes > Bacteria > Actinomycetota > Microbacterium)
Derived from the reference map by orthology, which does not show that the pathway is active here.
Class: Metabolism > Metabolism of cofactors and vitamins

Methionine degradation (module M00035, complete in this genome):
1. L-Methionine => S-Adenosyl-L-methionine. Orthophosphate + Diphosphate + S-Adenosyl-L-methionine <=> ATP + L-Methionine + H2O (R00177, EC 2.5.1.6). Catalysed by S-adenosylmethionine synthetase: metK (MTES_3544).
2. S-Adenosyl-L-methionine => S-Adenosyl-L-homocysteine. S-Adenosyl-L-methionine + DNA cytosine <=> S-Adenosyl-L-homocysteine + 5-Methylcytosine in DNA (R04858, EC 2.1.1.37). Catalysed by DNA (cytosine-5)-methyltransferase 1: MTES_0245.
3. S-Adenosyl-L-homocysteine => L-Homocysteine. S-Adenosyl-L-homocysteine + H2O <=> Adenosine + L-Homocysteine (R00192, EC 3.13.2.1). Catalysed by adenosylhomocysteinase: MTES_2329.
4. L-Serine + L-Homocysteine => L-Cystathionine. L-Serine + L-Homocysteine <=> L-Cystathionine + H2O (R01290, EC 4.2.1.22). Catalysed by cystathionine beta-synthase: MTES_2412.

C1-unit interconversion, prokaryotes (module M00140, partly present):
1. Tetrahydrofolate <=> 5,10-Methylenetetrahydrofolate. 5,10-Methylenetetrahydrofolate + Glycine + H2O <=> Tetrahydrofolate + L-Serine (R00945, EC 2.1.2.1). Catalysed by glycine hydroxymethyltransferase: glyA (MTES_0683).
2. 5,10-Methylenetetrahydrofolate <=> 5,10-Methenyltetrahydrofolate. 5,10-Methylenetetrahydrofolate + NADP+ <=> 5,10-Methenyltetrahydrofolate + NADPH (R01220, EC 1.5.1.5). Catalysed by methylenetetrahydrofolate dehydrogenase (NADP+) / methenyltetrahydrofolate cyclohydrolase: MTES_0682.
3. 5,10-Methenyltetrahydrofolate <=> 10-Formyltetrahydrofolate. 5,10-Methenyltetrahydrofolate + H2O <=> 10-Formyltetrahydrofolate + H+ (R01655, EC 3.5.4.9). Catalysed by methylenetetrahydrofolate dehydrogenase (NADP+) / methenyltetrahydrofolate cyclohydrolase: MTES_0682.
4. 10-Formyltetrahydrofolate <=> Tetrahydrofolate. Reaction R00943. No gene is listed for this step.

Further reactions:
  Betaine aldehyde => Betaine. Betaine aldehyde + NAD+ + H2O <=> Betaine + NADH + 2 H+ (R02565, EC 1.2.1.8). Catalysed by betaine-aldehyde dehydrogenase: MTES_0145.
  Betaine aldehyde => Betaine. Betaine aldehyde + NADP+ + H2O <=> Betaine + NADPH + 2 H+ (R02566, EC 1.2.1.8). Catalysed by betaine-aldehyde dehydrogenase: MTES_0145.
  Tetrahydrofolate <=> 5,10-Methylenetetrahydrofolate. [Protein]-S8-aminomethyldihydrolipoyllysine + Tetrahydrofolate <=> Dihydrolipoylprotein + 5,10-Methylenetetrahydrofolate + Ammonia (R04125, EC 2.1.2.10). Catalysed by glycine cleavage system T protein (aminomethyltransferase): MTES_3067.
  5,10-Methylenetetrahydrofolate <=> Dihydrofolate. dUMP + 5,10-Methylenetetrahydrofolate <=> Dihydrofolate + dTMP (R02101, EC 2.1.1.45). Catalysed by thymidylate synthase: thyA (MTES_0317).
  Dihydrofolate <=> Tetrahydrofolate. Tetrahydrofolate + NAD+ <=> Dihydrofolate + NADH + H+ (R00936, EC 1.5.1.3). Catalysed by dihydrofolate reductase: MTES_0316.
  Dihydrofolate <=> Tetrahydrofolate. Tetrahydrofolate + NADP+ <=> Dihydrofolate + NADPH + H+ (R00939, EC 1.5.1.3). Catalysed by dihydrofolate reductase: MTES_0316.
  5,10-Methenyltetrahydrofolate => Folinic acid. Folinic acid <=> 5,10-Methenyltetrahydrofolate + H2O (R02300, EC 2.1.2.10). Catalysed by glycine cleavage system T protein (aminomethyltransferase): MTES_3067.
  Folinic acid => 5,10-Methenyltetrahydrofolate. ATP + Folinic acid + H+ <=> ADP + Orthophosphate + 5,10-Methenyltetrahydrofolate (R02301, EC 6.3.3.2). Catalysed by 5-formyltetrahydrofolate cyclo-ligase: MTES_2804.
  5,10-Methenyltetrahydrofolate => Tetrahydrofolate. 5'-Phosphoribosylglycinamide + 5,10-Methenyltetrahydrofolate + H2O <=> 5'-Phosphoribosyl-N-formylglycinamide + Tetrahydrofolate (R04326, EC 2.1.2.2). Catalysed by phosphoribosylglycinamide formyltransferase 1: purN (MTES_0704).
  10-Formyltetrahydrofolate => Tetrahydrofolate. 10-Formyltetrahydrofolate + H2O <=> Formate + Tetrahydrofolate (R00944, EC 3.5.1.10). Catalysed by formyltetrahydrofolate deformylase: MTES_1825.
  10-Formyltetrahydrofolate <=> Tetrahydrofolate. 10-Formyltetrahydrofolate + 5'-Phosphoribosylglycinamide <=> Tetrahydrofolate + 5'-Phosphoribosyl-N-formylglycinamide (R04325, EC 2.1.2.2). Catalysed by phosphoribosylglycinamide formyltransferase 1: purN.
  10-Formyltetrahydrofolate <=> Tetrahydrofolate. 10-Formyltetrahydrofolate + 1-(5'-Phosphoribosyl)-5-amino-4-imidazolecarboxamide <=> Tetrahydrofolate + 1-(5'-Phosphoribosyl)-5-formamido-4-imidazolecarboxamide (R04560, EC 2.1.2.3). Catalysed by phosphoribosylaminoimidazolecarboxamide formyltransferase / IMP cyclohydrolase: purH (MTES_0703).
  L-Homocysteine => L-Methionine. S-Methyl-L-methionine + L-Homocysteine <=> 2 L-Methionine (R11063, EC 2.1.1.10). Catalysed by homocysteine S-methyltransferase: MTES_2233.
  Folate => Tetrahydrofolate. Tetrahydrofolate + 2 NAD+ <=> Folate + 2 NADH + 2 H+ (R00937, EC 1.5.1.3). Catalysed by dihydrofolate reductase: MTES_0316.
  Folate => Tetrahydrofolate. Tetrahydrofolate + 2 NADP+ <=> Folate + 2 NADPH + 2 H+ (R00940, EC 1.5.1.3). Catalysed by dihydrofolate reductase: MTES_0316.
  Folate <=> Dihydrofolate. Dihydrofolate + NAD+ <=> Folate + NADH + H+ (R02235, EC 1.5.1.3). Catalysed by dihydrofolate reductase: MTES_0316.
  Folate <=> Dihydrofolate. Dihydrofolate + NADP+ <=> Folate + NADPH + H+ (R02236, EC 1.5.1.3). Catalysed by dihydrofolate reductase: MTES_0316.

Other genes on the map:
  gcvP (MTES_3069): glycine cleavage system protein P (pyridoxal-binding), C-terminal domain [K00281; EC 1.4.4.2]
  MTES_0129: pyruvate/2-oxoglutarate dehydrogenase complex, dihydrolipoamide dehydrogenase (E3) component [K00382; EC 1.8.1.4]
  MTES_3458: pyruvate/2-oxoglutarate dehydrogenase complex, dihydrolipoamide dehydrogenase (E3) component [K00382; EC 1.8.1.4]
  gcvH (MTES_3068): glycine cleavage system H protein [K02437]

Modules complete in this genome:
  Methionine degradation (M00035)
  Glycine cleavage system (M00621)
